A KEGG organism pathway
Organism: Natronosporangium hydrolyticum (Prokaryotes > Bacteria > Actinomycetota > Natronosporangium)
Projected from a reference pathway through KEGG orthologs, so not all of it need apply to this organism.
Only part of this genome's gene assignments is listed here.

Interactions and regulation (reference wiring, genes placed by orthology)
* JQS43_05880 [MMAB] activates Cob(II)alamin by binding.
* Cobamide coenzyme binds meaB.

Genes
* metH (JQS43_13945): methionine synthase [K00548; EC 2.1.1.13]
* JQS43_05880: cob(I)yrinic acid a,c-diamide adenosyltransferase [K00798; EC 2.5.1.17]
* meaB (JQS43_06165): GTPase [K07588; EC 3.6.5.-]

This pathway is Cobalamin transport and metabolism - Natronosporangium hydrolyticum.
KEGG pathway nhy04980
Class: Organismal Systems > Digestive system
